One subsystem of ecModel_batch_curated (Yeast-Species-GEMs, ec_Kluyveromyces_lactis_GEM), a genome-scale metabolic model of Kluyveromyces lactis: 185 reactions and 18 genes (part 1 of 2).

1. myo-inositol-1-phosphate synthase, EC 5.5.1.4
   D-glucose 6-phosphate => 1D-myo-inositol 1-phosphate  (cytoplasm)
   Genes: INO1

2. myo-inositol 1-phosphatase, EC 3.1.3.25
   1D-myo-inositol 1-phosphate + H2O => myo-inositol + phosphate  (cytoplasm)
   Genes: INM1

3. phosphatidylinositol 4-kinase (1-16:0, 2-16:1), vacuolar membrane, EC 2.7.1.67
   1-phosphatidyl-1D-myo-inositol (1-16:0, 2-16:1) + ATP => H+ + ADP + 1-phosphatidyl-1D-myo-inositol 4-phosphate (1-16:0, 2-16:1)  (vacuolar membrane)
   Genes: LSB6

4. phosphatidylinositol 4-kinase (1-16:1, 2-16:1), vacuolar membrane, EC 2.7.1.67
   ATP + 1-phosphatidyl-1D-myo-inositol (1-16:1, 2-16:1) => H+ + ADP + 1-phosphatidyl-1D-myo-inositol 4-phosphate (1-16:1, 2-16:1)  (vacuolar membrane)
   Genes: LSB6

5. phosphatidylinositol 4-kinase (1-18:0, 2-16:1), vacuolar membrane, EC 2.7.1.67
   ATP + 1-phosphatidyl-1D-myo-inositol (1-18:0, 2-16:1) => H+ + ADP + 1-phosphatidyl-1D-myo-inositol 4-phosphate (1-18:0, 2-16:1)  (vacuolar membrane)
   Genes: LSB6

6. phosphatidylinositol 4-kinase (1-18:1, 2-16:1), vacuolar membrane, EC 2.7.1.67
   ATP + 1-phosphatidyl-1D-myo-inositol (1-18:1, 2-16:1) => H+ + ADP + 1-phosphatidyl-1D-myo-inositol 4-phosphate (1-18:1, 2-16:1)  (vacuolar membrane)
   Genes: LSB6

7. phosphatidylinositol 4-kinase (1-16:0, 2-18:1), vacuolar membrane, EC 2.7.1.67
   ATP + 1-phosphatidyl-1D-myo-inositol (1-16:0, 2-18:1) => H+ + ADP + 1-phosphatidyl-1D-myo-inositol 4-phosphate (1-16:0, 2-18:1)  (vacuolar membrane)
   Genes: LSB6

8. phosphatidylinositol 4-kinase (1-16:1, 2-18:1), vacuolar membrane, EC 2.7.1.67
   ATP + 1-phosphatidyl-1D-myo-inositol (1-16:1, 2-18:1) => H+ + ADP + 1-phosphatidyl-1D-myo-inositol 4-phosphate (1-16:1, 2-18:1)  (vacuolar membrane)
   Genes: LSB6

9. phosphatidylinositol 4-kinase (1-18:0, 2-18:1), vacuolar membrane, EC 2.7.1.67
   ATP + 1-phosphatidyl-1D-myo-inositol (1-18:0, 2-18:1) => H+ + ADP + 1-phosphatidyl-1D-myo-inositol 4-phosphate (1-18:0, 2-18:1)  (vacuolar membrane)
   Genes: LSB6

10. phosphatidylinositol 4-kinase (1-18:1, 2-18:1), vacuolar membrane, EC 2.7.1.67
   ATP + 1-phosphatidyl-1D-myo-inositol (1-18:1, 2-18:1) => H+ + ADP + 1-phosphatidyl-1D-myo-inositol 4-phosphate (1-18:1, 2-18:1)  (vacuolar membrane)
   Genes: LSB6

11. phosphatidylinositol 4-kinase (1-16:0, 2-16:1), nucleus, EC 2.7.1.67
   ATP + 1-phosphatidyl-1D-myo-inositol (1-16:0, 2-16:1) => ADP + H+ + 1-phosphatidyl-1D-myo-inositol 4-phosphate (1-16:0, 2-16:1)  (nucleus)
   Genes: PIK1

12. PI 4-P 5-kinase (1-16:0, 2-16:1), nucleus, EC 2.7.1.68
   ATP + 1-phosphatidyl-1D-myo-inositol 4-phosphate (1-16:0, 2-16:1) => ADP + H+ + 1-phosphatidyl-1D-myo-inositol 4,5-bisphosphate (1-16:0, 2-16:1)  (nucleus)
   Genes: MSS4

13. PI 4,5-P2 phospholipase C (1-16:0, 2-16:1), nucleus (No1)
   H2O [nucleus] + 1-phosphatidyl-1D-myo-inositol 4,5-bisphosphate (1-16:0, 2-16:1) [nucleus] + 3.2023e-07 prot_Q6CSI9 [cytoplasm] => 1D-myo-inositol 1,4,5-trisphosphate [nucleus] + H+ [nucleus] + diglyceride (1-16:0, 2-16:1) [nucleus]
   Genes: PLC1

14. inositol-1,4,5-triphosphate 6-kinase, nucleus (No1)
   1D-myo-inositol 1,4,5-trisphosphate [nucleus] + ATP [nucleus] + H+ [nucleus] + 7.8468e-07 prot_Q6CQF9 [cytoplasm] => 1D-myo-inositol 1,4,5,6-tetrakisphosphate [nucleus] + ADP [nucleus]
   Genes: ARG82

15. inositol-1,4,5,6- tetrakisphosphate 3-kinase, nucleus (No1)
   1D-myo-inositol 1,4,5,6-tetrakisphosphate [nucleus] + ATP [nucleus] + H+ [nucleus] + 7.8468e-07 prot_Q6CQF9 [cytoplasm] => ADP [nucleus] + myo-inositol 1,3,4,5,6-pentakisphosphate [nucleus]
   Genes: ARG82

16. inositol-1,3,4,5,6-pentakisphosphate 2-kinase (No1)
   ATP [nucleus] + H+ [nucleus] + myo-inositol 1,3,4,5,6-pentakisphosphate [nucleus] + 0.00037844 prot_Q6CNG8 [cytoplasm] => ADP [nucleus] + myo-inositol hexakisphosphate [nucleus]
   Genes: IPK1

17. inositol-1,4,5-trisphosphate 3-kinase, nucleus (No1)
   1D-myo-inositol 1,4,5-trisphosphate [nucleus] + ATP [nucleus] + H+ [nucleus] + 7.8468e-07 prot_Q6CQF9 [cytoplasm] => 1D-myo-inositol 1,3,4,5-tetrakisphosphate [nucleus] + ADP [nucleus]
   Genes: ARG82

18. inositol-1,3,4,5-triphosphate 6-kinase, nucleus (No1)
   1D-myo-inositol 1,3,4,5-tetrakisphosphate [nucleus] + ATP [nucleus] + H+ [nucleus] + 7.8468e-07 prot_Q6CQF9 [cytoplasm] => ADP [nucleus] + myo-inositol 1,3,4,5,6-pentakisphosphate [nucleus]
   Genes: ARG82

19. phosphatidylinositol 4-kinase (1-16:1, 2-16:1), nucleus, EC 2.7.1.67
   ATP + 1-phosphatidyl-1D-myo-inositol (1-16:1, 2-16:1) => ADP + H+ + 1-phosphatidyl-1D-myo-inositol 4-phosphate (1-16:1, 2-16:1)  (nucleus)
   Genes: PIK1

20. PI 4-P 5-kinase (1-16:1, 2-16:1), nucleus, EC 2.7.1.68
   ATP + 1-phosphatidyl-1D-myo-inositol 4-phosphate (1-16:1, 2-16:1) => ADP + H+ + 1-phosphatidyl-1D-myo-inositol 4,5-bisphosphate (1-16:1, 2-16:1)  (nucleus)
   Genes: MSS4

21. PI 4,5-P2 phospholipase C (1-16:1, 2-16:1), nucleus (No1)
   H2O [nucleus] + 1-phosphatidyl-1D-myo-inositol 4,5-bisphosphate (1-16:1, 2-16:1) [nucleus] + 3.2023e-07 prot_Q6CSI9 [cytoplasm] => 1D-myo-inositol 1,4,5-trisphosphate [nucleus] + H+ [nucleus] + diglyceride (1-16:1, 2-16:1) [nucleus]
   Genes: PLC1

22. phosphatidylinositol 4-kinase (1-18:0, 2-16:1), nucleus, EC 2.7.1.67
   ATP + 1-phosphatidyl-1D-myo-inositol (1-18:0, 2-16:1) => ADP + H+ + 1-phosphatidyl-1D-myo-inositol 4-phosphate (1-18:0, 2-16:1)  (nucleus)
   Genes: PIK1

23. PI 4-P 5-kinase (1-18:0, 2-16:1), nucleus, EC 2.7.1.68
   ATP + 1-phosphatidyl-1D-myo-inositol 4-phosphate (1-18:0, 2-16:1) => ADP + H+ + 1-phosphatidyl-1D-myo-inositol 4,5-bisphosphate (1-18:0, 2-16:1)  (nucleus)
   Genes: MSS4

24. PI 4,5-P2 phospholipase C (1-18:0, 2-16:1), nucleus (No1)
   H2O [nucleus] + 1-phosphatidyl-1D-myo-inositol 4,5-bisphosphate (1-18:0, 2-16:1) [nucleus] + 3.2023e-07 prot_Q6CSI9 [cytoplasm] => 1D-myo-inositol 1,4,5-trisphosphate [nucleus] + H+ [nucleus] + diglyceride (1-18:0, 2-16:1) [nucleus]
   Genes: PLC1

25. phosphatidylinositol 4-kinase (1-18:1, 2-16:1), nucleus, EC 2.7.1.67
   ATP + 1-phosphatidyl-1D-myo-inositol (1-18:1, 2-16:1) => ADP + H+ + 1-phosphatidyl-1D-myo-inositol 4-phosphate (1-18:1, 2-16:1)  (nucleus)
   Genes: PIK1

26. PI 4-P 5-kinase (1-18:1, 2-16:1), nucleus, EC 2.7.1.68
   ATP + 1-phosphatidyl-1D-myo-inositol 4-phosphate (1-18:1, 2-16:1) => ADP + H+ + 1-phosphatidyl-1D-myo-inositol 4,5-bisphosphate (1-18:1, 2-16:1)  (nucleus)
   Genes: MSS4

27. PI 4,5-P2 phospholipase C (1-18:1, 2-16:1), nucleus (No1)
   H2O [nucleus] + 1-phosphatidyl-1D-myo-inositol 4,5-bisphosphate (1-18:1, 2-16:1) [nucleus] + 3.2023e-07 prot_Q6CSI9 [cytoplasm] => 1D-myo-inositol 1,4,5-trisphosphate [nucleus] + H+ [nucleus] + diglyceride (1-18:1, 2-16:1) [nucleus]
   Genes: PLC1

28. phosphatidylinositol 4-kinase (1-16:0, 2-18:1), nucleus, EC 2.7.1.67
   ATP + 1-phosphatidyl-1D-myo-inositol (1-16:0, 2-18:1) => ADP + H+ + 1-phosphatidyl-1D-myo-inositol 4-phosphate (1-16:0, 2-18:1)  (nucleus)
   Genes: PIK1

29. PI 4-P 5-kinase (1-16:0, 2-18:1), nucleus, EC 2.7.1.68
   ATP + 1-phosphatidyl-1D-myo-inositol 4-phosphate (1-16:0, 2-18:1) => ADP + H+ + 1-phosphatidyl-1D-myo-inositol 4,5-bisphosphate (1-16:0, 2-18:1)  (nucleus)
   Genes: MSS4

30. PI 4,5-P2 phospholipase C (1-16:0, 2-18:1), nucleus (No1)
   H2O [nucleus] + 1-phosphatidyl-1D-myo-inositol 4,5-bisphosphate (1-16:0, 2-18:1) [nucleus] + 3.2023e-07 prot_Q6CSI9 [cytoplasm] => 1D-myo-inositol 1,4,5-trisphosphate [nucleus] + H+ [nucleus] + diglyceride (1-16:0, 2-18:1) [nucleus]
   Genes: PLC1

31. phosphatidylinositol 4-kinase (1-16:1, 2-18:1), nucleus, EC 2.7.1.67
   ATP + 1-phosphatidyl-1D-myo-inositol (1-16:1, 2-18:1) => ADP + H+ + 1-phosphatidyl-1D-myo-inositol 4-phosphate (1-16:1, 2-18:1)  (nucleus)
   Genes: PIK1

32. PI 4-P 5-kinase (1-16:1, 2-18:1), nucleus, EC 2.7.1.68
   ATP + 1-phosphatidyl-1D-myo-inositol 4-phosphate (1-16:1, 2-18:1) => ADP + H+ + 1-phosphatidyl-1D-myo-inositol 4,5-bisphosphate (1-16:1, 2-18:1)  (nucleus)
   Genes: MSS4

33. PI 4,5-P2 phospholipase C (1-16:1, 2-18:1), nucleus (No1)
   H2O [nucleus] + 1-phosphatidyl-1D-myo-inositol 4,5-bisphosphate (1-16:1, 2-18:1) [nucleus] + 3.2023e-07 prot_Q6CSI9 [cytoplasm] => 1D-myo-inositol 1,4,5-trisphosphate [nucleus] + H+ [nucleus] + diglyceride (1-16:1, 2-18:1) [nucleus]
   Genes: PLC1

34. phosphatidylinositol 4-kinase (1-18:0, 2-18:1), nucleus, EC 2.7.1.67
   ATP + 1-phosphatidyl-1D-myo-inositol (1-18:0, 2-18:1) => ADP + H+ + 1-phosphatidyl-1D-myo-inositol 4-phosphate (1-18:0, 2-18:1)  (nucleus)
   Genes: PIK1

35. PI 4-P 5-kinase (1-18:0, 2-18:1), nucleus, EC 2.7.1.68
   ATP + 1-phosphatidyl-1D-myo-inositol 4-phosphate (1-18:0, 2-18:1) => ADP + H+ + 1-phosphatidyl-1D-myo-inositol 4,5-bisphosphate (1-18:0, 2-18:1)  (nucleus)
   Genes: MSS4

36. PI 4,5-P2 phospholipase C (1-18:0, 2-18:1), nucleus (No1)
   H2O [nucleus] + 1-phosphatidyl-1D-myo-inositol 4,5-bisphosphate (1-18:0, 2-18:1) [nucleus] + 3.2023e-07 prot_Q6CSI9 [cytoplasm] => 1D-myo-inositol 1,4,5-trisphosphate [nucleus] + H+ [nucleus] + diglyceride (1-18:0, 2-18:1) [nucleus]
   Genes: PLC1

37. phosphatidylinositol 4-kinase (1-18:1, 2-18:1), nucleus, EC 2.7.1.67
   ATP + 1-phosphatidyl-1D-myo-inositol (1-18:1, 2-18:1) => ADP + H+ + 1-phosphatidyl-1D-myo-inositol 4-phosphate (1-18:1, 2-18:1)  (nucleus)
   Genes: PIK1

38. PI 4-P 5-kinase (1-18:1, 2-18:1), nucleus, EC 2.7.1.68
   ATP + 1-phosphatidyl-1D-myo-inositol 4-phosphate (1-18:1, 2-18:1) => ADP + H+ + 1-phosphatidyl-1D-myo-inositol 4,5-bisphosphate (1-18:1, 2-18:1)  (nucleus)
   Genes: MSS4

39. PI 4,5-P2 phospholipase C (1-18:1, 2-18:1), nucleus (No1)
   H2O [nucleus] + 1-phosphatidyl-1D-myo-inositol 4,5-bisphosphate (1-18:1, 2-18:1) [nucleus] + 3.2023e-07 prot_Q6CSI9 [cytoplasm] => 1D-myo-inositol 1,4,5-trisphosphate [nucleus] + H+ [nucleus] + diglyceride (1-18:1, 2-18:1) [nucleus]
   Genes: PLC1

40. PI 3-P 5-kinase (1-16:0, 2-16:1), vacuolar membrane, EC 2.7.1.150
   ATP + 1-phosphatidyl-1D-myo-inositol 3-phosphate (1-16:0, 2-16:1) => H+ + ADP + 1-phosphatidyl-1D-myo-inositol 3,5-bisphosphate (1-16:0, 2-16:1)  (vacuolar membrane)
   Genes: FAB1

41. PI 3-P 5-kinase (1-16:1, 2-16:1), vacuolar membrane, EC 2.7.1.150
   ATP + 1-phosphatidyl-1D-myo-inositol 3-phosphate (1-16:1, 2-16:1) => H+ + ADP + 1-phosphatidyl-1D-myo-inositol 3,5-bisphosphate (1-16:1, 2-16:1)  (vacuolar membrane)
   Genes: FAB1

42. PI 3-P 5-kinase (1-18:0, 2-16:1), vacuolar membrane, EC 2.7.1.150
   ATP + 1-phosphatidyl-1D-myo-inositol 3-phosphate (1-18:0, 2-16:1) => H+ + ADP + 1-phosphatidyl-1D-myo-inositol 3,5-bisphosphate (1-18:0, 2-16:1)  (vacuolar membrane)
   Genes: FAB1

43. PI 3-P 5-kinase (1-18:1, 2-16:1), vacuolar membrane, EC 2.7.1.150
   ATP + 1-phosphatidyl-1D-myo-inositol 3-phosphate (1-18:1, 2-16:1) => H+ + ADP + 1-phosphatidyl-1D-myo-inositol 3,5-bisphosphate (1-18:1, 2-16:1)  (vacuolar membrane)
   Genes: FAB1

44. PI 3-P 5-kinase (1-16:0, 2-18:1), vacuolar membrane, EC 2.7.1.150
   ATP + 1-phosphatidyl-1D-myo-inositol 3-phosphate (1-16:0, 2-18:1) => H+ + ADP + 1-phosphatidyl-1D-myo-inositol 3,5-bisphosphate (1-16:0, 2-18:1)  (vacuolar membrane)
   Genes: FAB1

45. PI 3-P 5-kinase (1-16:1, 2-18:1), vacuolar membrane, EC 2.7.1.150
   ATP + 1-phosphatidyl-1D-myo-inositol 3-phosphate (1-16:1, 2-18:1) => H+ + ADP + 1-phosphatidyl-1D-myo-inositol 3,5-bisphosphate (1-16:1, 2-18:1)  (vacuolar membrane)
   Genes: FAB1

46. PI 3-P 5-kinase (1-18:0, 2-18:1), vacuolar membrane, EC 2.7.1.150
   ATP + 1-phosphatidyl-1D-myo-inositol 3-phosphate (1-18:0, 2-18:1) => H+ + ADP + 1-phosphatidyl-1D-myo-inositol 3,5-bisphosphate (1-18:0, 2-18:1)  (vacuolar membrane)
   Genes: FAB1

47. PI 3-P 5-kinase (1-18:1, 2-18:1), vacuolar membrane, EC 2.7.1.150
   ATP + 1-phosphatidyl-1D-myo-inositol 3-phosphate (1-18:1, 2-18:1) => H+ + ADP + 1-phosphatidyl-1D-myo-inositol 3,5-bisphosphate (1-18:1, 2-18:1)  (vacuolar membrane)
   Genes: FAB1

48. PI 3-P phosphatase (1-16:0, 2-16:1), ER membrane, EC 3.1.3.-
   H2O + 1-phosphatidyl-1D-myo-inositol 3-phosphate (1-16:0, 2-16:1) => phosphate + 1-phosphatidyl-1D-myo-inositol (1-16:0, 2-16:1)  (endoplasmic reticulum membrane)
   Genes: SAC1

49. PI 3-P phosphatase (1-16:1, 2-16:1), ER membrane, EC 3.1.3.-
   H2O + 1-phosphatidyl-1D-myo-inositol 3-phosphate (1-16:1, 2-16:1) => phosphate + 1-phosphatidyl-1D-myo-inositol (1-16:1, 2-16:1)  (endoplasmic reticulum membrane)
   Genes: SAC1

50. PI 3-P phosphatase (1-18:0, 2-16:1), ER membrane, EC 3.1.3.-
   H2O + 1-phosphatidyl-1D-myo-inositol 3-phosphate (1-18:0, 2-16:1) => phosphate + 1-phosphatidyl-1D-myo-inositol (1-18:0, 2-16:1)  (endoplasmic reticulum membrane)
   Genes: SAC1

51. PI 3-P phosphatase (1-18:1, 2-16:1), ER membrane, EC 3.1.3.-
   H2O + 1-phosphatidyl-1D-myo-inositol 3-phosphate (1-18:1, 2-16:1) => phosphate + 1-phosphatidyl-1D-myo-inositol (1-18:1, 2-16:1)  (endoplasmic reticulum membrane)
   Genes: SAC1

52. PI 3-P phosphatase (1-16:0, 2-18:1), ER membrane, EC 3.1.3.-
   H2O + 1-phosphatidyl-1D-myo-inositol 3-phosphate (1-16:0, 2-18:1) => phosphate + 1-phosphatidyl-1D-myo-inositol (1-16:0, 2-18:1)  (endoplasmic reticulum membrane)
   Genes: SAC1

53. PI 3-P phosphatase (1-16:1, 2-18:1), ER membrane, EC 3.1.3.-
   H2O + 1-phosphatidyl-1D-myo-inositol 3-phosphate (1-16:1, 2-18:1) => phosphate + 1-phosphatidyl-1D-myo-inositol (1-16:1, 2-18:1)  (endoplasmic reticulum membrane)
   Genes: SAC1

54. PI 3-P phosphatase (1-18:0, 2-18:1), ER membrane, EC 3.1.3.-
   H2O + 1-phosphatidyl-1D-myo-inositol 3-phosphate (1-18:0, 2-18:1) => phosphate + 1-phosphatidyl-1D-myo-inositol (1-18:0, 2-18:1)  (endoplasmic reticulum membrane)
   Genes: SAC1

55. PI 3-P phosphatase (1-18:1, 2-18:1), ER membrane, EC 3.1.3.-
   H2O + 1-phosphatidyl-1D-myo-inositol 3-phosphate (1-18:1, 2-18:1) => phosphate + 1-phosphatidyl-1D-myo-inositol (1-18:1, 2-18:1)  (endoplasmic reticulum membrane)
   Genes: SAC1

56. PI 3-P phosphatase (1-16:0, 2-16:1), Golgi membrane, EC 3.1.3.-
   H2O + 1-phosphatidyl-1D-myo-inositol 3-phosphate (1-16:0, 2-16:1) => phosphate + 1-phosphatidyl-1D-myo-inositol (1-16:0, 2-16:1)  (Golgi membrane)
   Genes: SAC1

57. phosphatidylinositol 4-kinase (1-16:0, 2-16:1), Golgi membrane, EC 2.7.1.67
   1-phosphatidyl-1D-myo-inositol (1-16:0, 2-16:1) + ATP => H+ + ADP + 1-phosphatidyl-1D-myo-inositol 4-phosphate (1-16:0, 2-16:1)  (Golgi membrane)
   Genes: FRQ1 and PIK1

58. PI 4-P phosphatase (1-16:0, 2-16:1), Golgi membrane, EC 3.1.3.-
   H2O + 1-phosphatidyl-1D-myo-inositol 4-phosphate (1-16:0, 2-16:1) => phosphate + 1-phosphatidyl-1D-myo-inositol (1-16:0, 2-16:1)  (Golgi membrane)
   Genes: SAC1

59. PI 3-P phosphatase (1-16:1, 2-16:1), Golgi membrane, EC 3.1.3.-
   H2O + 1-phosphatidyl-1D-myo-inositol 3-phosphate (1-16:1, 2-16:1) => phosphate + 1-phosphatidyl-1D-myo-inositol (1-16:1, 2-16:1)  (Golgi membrane)
   Genes: SAC1

60. phosphatidylinositol 4-kinase (1-16:1, 2-16:1), Golgi membrane, EC 2.7.1.67
   ATP + 1-phosphatidyl-1D-myo-inositol (1-16:1, 2-16:1) => H+ + ADP + 1-phosphatidyl-1D-myo-inositol 4-phosphate (1-16:1, 2-16:1)  (Golgi membrane)
   Genes: FRQ1 and PIK1

61. PI 4-P phosphatase (1-16:1, 2-16:1), Golgi membrane, EC 3.1.3.-
   H2O + 1-phosphatidyl-1D-myo-inositol 4-phosphate (1-16:1, 2-16:1) => phosphate + 1-phosphatidyl-1D-myo-inositol (1-16:1, 2-16:1)  (Golgi membrane)
   Genes: SAC1

62. PI 3-P phosphatase (1-18:0, 2-16:1), Golgi membrane, EC 3.1.3.-
   H2O + 1-phosphatidyl-1D-myo-inositol 3-phosphate (1-18:0, 2-16:1) => phosphate + 1-phosphatidyl-1D-myo-inositol (1-18:0, 2-16:1)  (Golgi membrane)
   Genes: SAC1

63. phosphatidylinositol 4-kinase (1-18:0, 2-16:1), Golgi membrane, EC 2.7.1.67
   ATP + 1-phosphatidyl-1D-myo-inositol (1-18:0, 2-16:1) => H+ + ADP + 1-phosphatidyl-1D-myo-inositol 4-phosphate (1-18:0, 2-16:1)  (Golgi membrane)
   Genes: FRQ1 and PIK1

64. PI 4-P phosphatase (1-18:0, 2-16:1), Golgi membrane, EC 3.1.3.-
   H2O + 1-phosphatidyl-1D-myo-inositol 4-phosphate (1-18:0, 2-16:1) => phosphate + 1-phosphatidyl-1D-myo-inositol (1-18:0, 2-16:1)  (Golgi membrane)
   Genes: SAC1

65. PI 3-P phosphatase (1-18:1, 2-16:1), Golgi membrane, EC 3.1.3.-
   H2O + 1-phosphatidyl-1D-myo-inositol 3-phosphate (1-18:1, 2-16:1) => phosphate + 1-phosphatidyl-1D-myo-inositol (1-18:1, 2-16:1)  (Golgi membrane)
   Genes: SAC1

66. phosphatidylinositol 4-kinase (1-18:1, 2-16:1), Golgi membrane, EC 2.7.1.67
   ATP + 1-phosphatidyl-1D-myo-inositol (1-18:1, 2-16:1) => H+ + ADP + 1-phosphatidyl-1D-myo-inositol 4-phosphate (1-18:1, 2-16:1)  (Golgi membrane)
   Genes: FRQ1 and PIK1

67. PI 4-P phosphatase (1-18:1, 2-16:1), Golgi membrane, EC 3.1.3.-
   H2O + 1-phosphatidyl-1D-myo-inositol 4-phosphate (1-18:1, 2-16:1) => phosphate + 1-phosphatidyl-1D-myo-inositol (1-18:1, 2-16:1)  (Golgi membrane)
   Genes: SAC1

68. PI 3-P phosphatase (1-16:0, 2-18:1), Golgi membrane, EC 3.1.3.-
   H2O + 1-phosphatidyl-1D-myo-inositol 3-phosphate (1-16:0, 2-18:1) => phosphate + 1-phosphatidyl-1D-myo-inositol (1-16:0, 2-18:1)  (Golgi membrane)
   Genes: SAC1

69. phosphatidylinositol 4-kinase (1-16:0, 2-18:1), Golgi membrane, EC 2.7.1.67
   ATP + 1-phosphatidyl-1D-myo-inositol (1-16:0, 2-18:1) => H+ + ADP + 1-phosphatidyl-1D-myo-inositol 4-phosphate (1-16:0, 2-18:1)  (Golgi membrane)
   Genes: FRQ1 and PIK1

70. PI 4-P phosphatase (1-16:0, 2-18:1), Golgi membrane, EC 3.1.3.-
   H2O + 1-phosphatidyl-1D-myo-inositol 4-phosphate (1-16:0, 2-18:1) => phosphate + 1-phosphatidyl-1D-myo-inositol (1-16:0, 2-18:1)  (Golgi membrane)
   Genes: SAC1

71. PI 3-P phosphatase (1-16:1, 2-18:1), Golgi membrane, EC 3.1.3.-
   H2O + 1-phosphatidyl-1D-myo-inositol 3-phosphate (1-16:1, 2-18:1) => phosphate + 1-phosphatidyl-1D-myo-inositol (1-16:1, 2-18:1)  (Golgi membrane)
   Genes: SAC1

72. phosphatidylinositol 4-kinase (1-16:1, 2-18:1), Golgi membrane, EC 2.7.1.67
   ATP + 1-phosphatidyl-1D-myo-inositol (1-16:1, 2-18:1) => H+ + ADP + 1-phosphatidyl-1D-myo-inositol 4-phosphate (1-16:1, 2-18:1)  (Golgi membrane)
   Genes: FRQ1 and PIK1

73. PI 4-P phosphatase (1-16:1, 2-18:1), Golgi membrane, EC 3.1.3.-
   H2O + 1-phosphatidyl-1D-myo-inositol 4-phosphate (1-16:1, 2-18:1) => phosphate + 1-phosphatidyl-1D-myo-inositol (1-16:1, 2-18:1)  (Golgi membrane)
   Genes: SAC1

74. PI 3-P phosphatase (1-18:0, 2-18:1), Golgi membrane, EC 3.1.3.-
   H2O + 1-phosphatidyl-1D-myo-inositol 3-phosphate (1-18:0, 2-18:1) => phosphate + 1-phosphatidyl-1D-myo-inositol (1-18:0, 2-18:1)  (Golgi membrane)
   Genes: SAC1

75. phosphatidylinositol 4-kinase (1-18:0, 2-18:1), Golgi membrane, EC 2.7.1.67
   ATP + 1-phosphatidyl-1D-myo-inositol (1-18:0, 2-18:1) => H+ + ADP + 1-phosphatidyl-1D-myo-inositol 4-phosphate (1-18:0, 2-18:1)  (Golgi membrane)
   Genes: FRQ1 and PIK1

76. PI 4-P phosphatase (1-18:0, 2-18:1), Golgi membrane, EC 3.1.3.-
   H2O + 1-phosphatidyl-1D-myo-inositol 4-phosphate (1-18:0, 2-18:1) => phosphate + 1-phosphatidyl-1D-myo-inositol (1-18:0, 2-18:1)  (Golgi membrane)
   Genes: SAC1

77. PI 3-P phosphatase (1-18:1, 2-18:1), Golgi membrane, EC 3.1.3.-
   H2O + 1-phosphatidyl-1D-myo-inositol 3-phosphate (1-18:1, 2-18:1) => phosphate + 1-phosphatidyl-1D-myo-inositol (1-18:1, 2-18:1)  (Golgi membrane)
   Genes: SAC1

78. phosphatidylinositol 4-kinase (1-18:1, 2-18:1), Golgi membrane, EC 2.7.1.67
   ATP + 1-phosphatidyl-1D-myo-inositol (1-18:1, 2-18:1) => H+ + ADP + 1-phosphatidyl-1D-myo-inositol 4-phosphate (1-18:1, 2-18:1)  (Golgi membrane)
   Genes: FRQ1 and PIK1

79. PI 4-P phosphatase (1-18:1, 2-18:1), Golgi membrane, EC 3.1.3.-
   H2O + 1-phosphatidyl-1D-myo-inositol 4-phosphate (1-18:1, 2-18:1) => phosphate + 1-phosphatidyl-1D-myo-inositol (1-18:1, 2-18:1)  (Golgi membrane)
   Genes: SAC1

80. PI 4-P phosphatase (1-16:0, 2-16:1), ER membrane, EC 3.1.3.-
   H2O + 1-phosphatidyl-1D-myo-inositol 4-phosphate (1-16:0, 2-16:1) => phosphate + 1-phosphatidyl-1D-myo-inositol (1-16:0, 2-16:1)  (endoplasmic reticulum membrane)
   Genes: SAC1

81. PI 4-P phosphatase (1-16:1, 2-16:1), ER membrane, EC 3.1.3.-
   H2O + 1-phosphatidyl-1D-myo-inositol 4-phosphate (1-16:1, 2-16:1) => phosphate + 1-phosphatidyl-1D-myo-inositol (1-16:1, 2-16:1)  (endoplasmic reticulum membrane)
   Genes: SAC1

82. PI 4-P phosphatase (1-18:0, 2-16:1), ER membrane, EC 3.1.3.-
   H2O + 1-phosphatidyl-1D-myo-inositol 4-phosphate (1-18:0, 2-16:1) => phosphate + 1-phosphatidyl-1D-myo-inositol (1-18:0, 2-16:1)  (endoplasmic reticulum membrane)
   Genes: SAC1

83. PI 4-P phosphatase (1-18:1, 2-16:1), ER membrane, EC 3.1.3.-
   H2O + 1-phosphatidyl-1D-myo-inositol 4-phosphate (1-18:1, 2-16:1) => phosphate + 1-phosphatidyl-1D-myo-inositol (1-18:1, 2-16:1)  (endoplasmic reticulum membrane)
   Genes: SAC1

84. PI 4-P phosphatase (1-16:0, 2-18:1), ER membrane, EC 3.1.3.-
   H2O + 1-phosphatidyl-1D-myo-inositol 4-phosphate (1-16:0, 2-18:1) => phosphate + 1-phosphatidyl-1D-myo-inositol (1-16:0, 2-18:1)  (endoplasmic reticulum membrane)
   Genes: SAC1

85. PI 4-P phosphatase (1-16:1, 2-18:1), ER membrane, EC 3.1.3.-
   H2O + 1-phosphatidyl-1D-myo-inositol 4-phosphate (1-16:1, 2-18:1) => phosphate + 1-phosphatidyl-1D-myo-inositol (1-16:1, 2-18:1)  (endoplasmic reticulum membrane)
   Genes: SAC1

86. PI 4-P phosphatase (1-18:0, 2-18:1), ER membrane, EC 3.1.3.-
   H2O + 1-phosphatidyl-1D-myo-inositol 4-phosphate (1-18:0, 2-18:1) => phosphate + 1-phosphatidyl-1D-myo-inositol (1-18:0, 2-18:1)  (endoplasmic reticulum membrane)
   Genes: SAC1

87. PI 4-P phosphatase (1-18:1, 2-18:1), ER membrane, EC 3.1.3.-
   H2O + 1-phosphatidyl-1D-myo-inositol 4-phosphate (1-18:1, 2-18:1) => phosphate + 1-phosphatidyl-1D-myo-inositol (1-18:1, 2-18:1)  (endoplasmic reticulum membrane)
   Genes: SAC1

88. PI 3,5-P2 phosphatase (1-16:0, 2-16:1), cell envelope, EC 3.1.3.-, 3.1.3.36
   H2O + 1-phosphatidyl-1D-myo-inositol 3,5-bisphosphate (1-16:0, 2-16:1) => 1-phosphatidyl-1D-myo-inositol 3-phosphate (1-16:0, 2-16:1) + phosphate  (cell envelope)
   Genes: KLLA0_F23551g or INP53

89. PI 3-P phosphatase (1-16:0, 2-16:1), cell envelope, EC 3.1.3.-, 3.1.3.36
   H2O + 1-phosphatidyl-1D-myo-inositol 3-phosphate (1-16:0, 2-16:1) => 1-phosphatidyl-1D-myo-inositol (1-16:0, 2-16:1) + phosphate  (cell envelope)
   Genes: KLLA0_F23551g or INP53

90. phosphatidylinositol 4-kinase (1-16:0, 2-16:1), cell envelope, EC 2.7.1.67
   ATP + 1-phosphatidyl-1D-myo-inositol (1-16:0, 2-16:1) => H+ + ADP + 1-phosphatidyl-1D-myo-inositol 4-phosphate (1-16:0, 2-16:1)  (cell envelope)
   Genes: LSB6 or STT4

91. PI 4-P 5-kinase (1-16:0, 2-16:1), cell envelope, EC 2.7.1.68
   ATP + 1-phosphatidyl-1D-myo-inositol 4-phosphate (1-16:0, 2-16:1) => H+ + ADP + 1-phosphatidyl-1D-myo-inositol 4,5-bisphosphate (1-16:0, 2-16:1)  (cell envelope)
   Genes: MSS4

92. PI 4,5-P2 phosphatase (1-16:0, 2-16:1), cell envelope, EC 3.1.3.-, 3.1.3.36
   1-phosphatidyl-1D-myo-inositol 4,5-bisphosphate (1-16:0, 2-16:1) + H2O => 1-phosphatidyl-1D-myo-inositol 4-phosphate (1-16:0, 2-16:1) + phosphate  (cell envelope)
   Genes: INP51 or KLLA0_F23551g or INP53

93. PI 4-P phosphatase (1-16:0, 2-16:1), cell envelope, EC 3.1.3.-, 3.1.3.36
   1-phosphatidyl-1D-myo-inositol 4-phosphate (1-16:0, 2-16:1) + H2O => 1-phosphatidyl-1D-myo-inositol (1-16:0, 2-16:1) + phosphate  (cell envelope)
   Genes: KLLA0_F23551g or INP53

94. PI 3,5-P2 phosphatase (1-16:1, 2-16:1), cell envelope, EC 3.1.3.-, 3.1.3.36
   H2O + 1-phosphatidyl-1D-myo-inositol 3,5-bisphosphate (1-16:1, 2-16:1) => phosphate + 1-phosphatidyl-1D-myo-inositol 3-phosphate (1-16:1, 2-16:1)  (cell envelope)
   Genes: KLLA0_F23551g or INP53

95. PI 3-P phosphatase (1-16:1, 2-16:1), cell envelope, EC 3.1.3.-, 3.1.3.36
   H2O + 1-phosphatidyl-1D-myo-inositol 3-phosphate (1-16:1, 2-16:1) => 1-phosphatidyl-1D-myo-inositol (1-16:1, 2-16:1) + phosphate  (cell envelope)
   Genes: KLLA0_F23551g or INP53

96. phosphatidylinositol 4-kinase (1-16:1, 2-16:1), cell envelope, EC 2.7.1.67
   ATP + 1-phosphatidyl-1D-myo-inositol (1-16:1, 2-16:1) => H+ + ADP + 1-phosphatidyl-1D-myo-inositol 4-phosphate (1-16:1, 2-16:1)  (cell envelope)
   Genes: LSB6 or STT4

97. PI 4-P 5-kinase (1-16:1, 2-16:1), cell envelope, EC 2.7.1.68
   ATP + 1-phosphatidyl-1D-myo-inositol 4-phosphate (1-16:1, 2-16:1) => H+ + ADP + 1-phosphatidyl-1D-myo-inositol 4,5-bisphosphate (1-16:1, 2-16:1)  (cell envelope)
   Genes: MSS4

98. PI 4,5-P2 phosphatase (1-16:1, 2-16:1), cell envelope, EC 3.1.3.-, 3.1.3.36
   1-phosphatidyl-1D-myo-inositol 4,5-bisphosphate (1-16:1, 2-16:1) + H2O => 1-phosphatidyl-1D-myo-inositol 4-phosphate (1-16:1, 2-16:1) + phosphate  (cell envelope)
   Genes: INP51 or KLLA0_F23551g or INP53

Subsystem: Inositol phosphate metabolism